A KEGG organism pathway
Organism: Dyadobacter chenhuakuii (Prokaryotes > Bacteria > Bacteroidota > Dyadobacter)
The steps and any description are KEGG's general ones. This genome's genes are matched to them by orthology.

Reactions:
* (S)-2-Hydroxyglutarate => 2-Oxoglutarate. (S)-2-Hydroxyglutarate + Quinone <=> 2-Oxoglutarate + Hydroquinone (R12217, EC 1.1.5.13). Catalysed by (S)-2-hydroxyglutarate dehydrogenase: lhgO (NFI80_19525).
* Glutaryl-CoA => Crotonoyl-CoA. Glutaryl-CoA + Electron-transferring flavoprotein <=> Crotonoyl-CoA + Reduced electron-transferring flavoprotein + CO2 (R02488, EC 1.3.8.6). Catalysed by glutaryl-CoA dehydrogenase: NFI80_10680, NFI80_24275.
* Acetoacetyl-CoA => Acetyl-CoA. 2 Acetyl-CoA <=> CoA + Acetoacetyl-CoA (R00238, EC 2.3.1.9). Catalysed by acetyl-CoA C-acetyltransferase: NFI80_03265.
* L-2-Aminoadipate 6-semialdehyde <=> L-2-Aminoadipate (R13037). Catalysed by L-aminoadipate-semialdehyde dehydrogenase: NFI80_12095.
* [Dihydrolipoyllysine-residue succinyltransferase] S-glutaryldihydrolipoyllysine => Glutaryl-CoA. Glutaryl-CoA + Enzyme N6-(dihydrolipoyl)lysine <=> CoA + [Dihydrolipoyllysine-residue succinyltransferase] S-glutaryldihydrolipoyllysine (R02571, EC 2.3.1.61). Catalysed by 2-oxoglutarate dehydrogenase E2 component (dihydrolipoamide succinyltransferase): NFI80_05355, odhB (NFI80_24895).
* Enzyme N6-(dihydrolipoyl)lysine => Enzyme N6-(lipoyl)lysine. Enzyme N6-(dihydrolipoyl)lysine + NAD+ <=> Enzyme N6-(lipoyl)lysine + NADH + H+ (R07618, EC 1.8.1.4). Catalysed by dihydrolipoyl dehydrogenase: lpdA (NFI80_17550).

Name of this pathway: Lysine degradation - Dyadobacter chenhuakuii
KEGG pathway dyc00310
Class: Metabolism > Amino acid metabolism
